Fructose and mannose metabolism - Photorhabdus luminescens
KEGG pathway plui00051
Organism: Photorhabdus luminescens (Prokaryotes > Bacteria > Enterobacteria > Photorhabdus)
Derived from the reference map by orthology, which does not show that the pathway is active here.
Class: Metabolism > Carbohydrate metabolism

Reactions:
  D-Fructose 6-phosphate <=> D-Mannose 6-phosphate. D-Mannose 6-phosphate <=> D-Fructose 6-phosphate (R00772, EC 5.3.1.8). Catalysed by mannose-6-phosphate isomerase: CE143_12140.
  D-Fructose 6-phosphate => D-Fructose 1,6-bisphosphate. ATP + D-Fructose 6-phosphate <=> ADP + D-Fructose 1,6-bisphosphate (R00756, EC 2.7.1.11). Catalysed by 6-phosphofructokinase 1: pfkA (CE143_24255).
  D-Fructose 1,6-bisphosphate => D-Fructose 6-phosphate. D-Fructose 1,6-bisphosphate + H2O <=> D-Fructose 6-phosphate + Orthophosphate (R00762, EC 3.1.3.11). Catalysed by fructose-1,6-bisphosphatase I: CE143_22955.
  D-Fructose 1,6-bisphosphate <=> D-Glyceraldehyde 3-phosphate. D-Fructose 1,6-bisphosphate <=> Glycerone phosphate + D-Glyceraldehyde 3-phosphate (R01068, EC 4.1.2.13). Catalysed by fructose-bisphosphate aldolase, class II: CE143_05055; fructose-bisphosphate aldolase, class I: CE143_14175; fructose-bisphosphate aldolase / 2-amino-3,7-dideoxy-D-threo-hept-6-ulosonate synthase: CE143_03080.
  D-Glyceraldehyde 3-phosphate <=> Glycerone phosphate (R01015, EC 5.3.1.1). Catalysed by triosephosphate isomerase (TIM): CE143_24245.
  D-Fructose 1-phosphate <=> Glycerone phosphate + D-Glyceraldehyde (R02568, EC 4.1.2.13). Catalysed by fructose-bisphosphate aldolase, class II: CE143_05055; fructose-bisphosphate aldolase, class I: CE143_14175; fructose-bisphosphate aldolase / 2-amino-3,7-dideoxy-D-threo-hept-6-ulosonate synthase: CE143_03080.
  D-Fructose 1-phosphate => D-Fructose 1,6-bisphosphate. ATP + D-Fructose 1-phosphate <=> ADP + D-Fructose 1,6-bisphosphate (R13203, EC 2.7.1.56). Catalysed by 1-phosphofructokinase: CE143_14605.
  D-Fructose => D-Fructose 1-phosphate. Protein N(pi)-phospho-L-histidine + D-Fructose <=> Protein histidine + D-Fructose 1-phosphate (R03232, EC 2.7.1.202). Catalysed by fructose PTS system EIIBC or EIIC component: CE143_10140.
  D-Mannose => D-Mannose 6-phosphate. Protein N(pi)-phospho-L-histidine + D-Mannose <=> Protein histidine + D-Mannose 6-phosphate (R02630, EC 2.7.1.191). Catalysed by mannose PTS system EIIAB component: CE143_13745; mannose PTS system EIIC component: CE143_13750; mannose PTS system EIID component: CE143_13755.
  D-Sorbitol <=> D-Fructose. D-Sorbitol + NAD+ <=> D-Fructose + NADH + H+ (R00875, EC 1.1.1.14). Catalysed by L-iditol 2-dehydrogenase: CE143_02240.
  alpha-D-Glucose <=> D-Fructose (R00878, EC 5.3.1.5). Catalysed by xylose isomerase: xylA (CE143_11650).
  L-Fucose <=> L-Fuculose (R03163, EC 5.3.1.25, 5.3.1.3). Catalysed by L-fucose/D-arabinose isomerase: fucI (CE143_20935).
  L-Fuculose => L-Fuculose 1-phosphate. ATP + L-Fuculose <=> ADP + L-Fuculose 1-phosphate (R03241, EC 2.7.1.51). Catalysed by L-fuculokinase: CE143_20930.
  L-Fuculose 1-phosphate => (S)-Lactaldehyde + Glycerone phosphate. L-Fuculose 1-phosphate <=> Glycerone phosphate + (S)-Lactaldehyde (R02262, EC 4.1.2.17). Catalysed by L-fuculose-phosphate aldolase: fucA (CE143_20945).
  D-Mannitol 1-phosphate <=> D-Fructose 6-phosphate. D-Mannitol 1-phosphate + NAD+ <=> D-Fructose 6-phosphate + NADH + H+ (R00758, EC 1.1.1.17). Catalysed by mannitol-1-phosphate 5-dehydrogenase: CE143_11545.
  Mannitol => D-Mannitol 1-phosphate. Protein N(pi)-phospho-L-histidine + Mannitol <=> Protein histidine + D-Mannitol 1-phosphate (R02704, EC 2.7.1.197). Catalysed by mannitol PTS system EIICBA or EIICB component: CE143_11540.
